Organism: Boechera stricta
Source: PlantRegMap
Method: promoter motif matches that lie in conserved elements or pass the FunTFBS conservation filter

Targets with a functional binding site (FunTFBS) (27):
Bostr.0556s0276, Bostr.0556s0649, Bostr.10040s0193, Bostr.11793s0118, Bostr.13129s0165, Bostr.13129s0283, Bostr.15697s0446, Bostr.15774s0013, Bostr.15774s0044, Bostr.15774s0045, Bostr.18473s0264, Bostr.18473s0265, Bostr.18473s0314, Bostr.2128s0024, Bostr.23794s0199, Bostr.27991s0187, Bostr.30275s0222, Bostr.3148s0116, Bostr.3288s0083, Bostr.6251s0083, Bostr.6864s0234, Bostr.7128s0344, Bostr.7200s0030, Bostr.7867s0138, Bostr.7903s0143,
Bostr.7903s0144, Bostr.9600s0037

Targets with a motif in a conserved element (129):
Bostr.25993s0389, Bostr.20129s0452, Bostr.7867s1622, Bostr.7365s0057, Bostr.26833s0372, Bostr.18351s0429, Bostr.25993s0097, Bostr.13671s0095, Bostr.8819s0100, Bostr.25993s0459, Bostr.24513s0110, Bostr.6864s0066, Bostr.22252s0221, Bostr.27895s0073, Bostr.0556s0355, Bostr.5325s0079, Bostr.23794s0415, Bostr.2902s0293, Bostr.18473s0272, Bostr.7128s0414, Bostr.7867s0611, Bostr.25219s0503, Bostr.3359s0121, Bostr.9345s0030, Bostr.26326s0101,
Bostr.6864s0155, Bostr.26959s0015, Bostr.19424s0177, Bostr.20505s0067, Bostr.13158s0302, Bostr.7867s0654, Bostr.20129s0213, Bostr.26833s0543, Bostr.1460s0201, Bostr.7867s1488, Bostr.25219s0186, Bostr.18351s0069, Bostr.3640s0005, Bostr.23794s0337, Bostr.12645s0001, Bostr.12659s0184, Bostr.2618s0006, Bostr.11793s0122, Bostr.0556s0231, Bostr.15774s0292, Bostr.7867s0943, Bostr.7867s1133, Bostr.7867s0208, Bostr.26833s0834, Bostr.7867s1336,
Bostr.13158s0015, Bostr.7867s0644, Bostr.7365s0056, Bostr.19424s0759, Bostr.19424s0985, Bostr.7305s0046, Bostr.6864s0165, Bostr.25993s0183, Bostr.25463s0427, Bostr.2570s0301, Bostr.7365s0017, Bostr.0124s0064, Bostr.15697s0336, Bostr.27895s0129, Bostr.10273s0408, Bostr.20505s0002, Bostr.26527s0125, Bostr.10273s0209, Bostr.5325s0138, Bostr.26833s0512, Bostr.6251s0051, Bostr.7867s0193, Bostr.10273s0442, Bostr.18473s0101, Bostr.26527s0051,
Bostr.10199s0034, Bostr.19424s0178, Bostr.22157s0074, Bostr.28625s0103, Bostr.0556s0005, Bostr.18351s0127, Bostr.26833s0511, Bostr.26959s0232, Bostr.7365s0029, Bostr.18351s0292, Bostr.23794s0471, Bostr.2983s0216, Bostr.26959s0405, Bostr.27895s0055, Bostr.18473s0037, Bostr.3359s0185, Bostr.18351s0430, Bostr.7867s1169, Bostr.7365s0064, Bostr.23794s0437, Bostr.22252s0345, Bostr.13175s0104, Bostr.20903s0099, Bostr.0124s0038, Bostr.18351s0161,
Bostr.26959s0249, Bostr.26527s0339, Bostr.15774s0122, Bostr.2983s0191, Bostr.7867s0646, Bostr.7365s0055, Bostr.10040s0126, Bostr.12645s0004, Bostr.13129s0026, Bostr.15774s0140, Bostr.15697s0247, Bostr.25993s0201, Bostr.26527s0340, Bostr.3640s0006, Bostr.19416s0002, Bostr.26527s0069, Bostr.19046s0089, Bostr.26527s0193, Bostr.18351s0108, Bostr.29044s0080, Bostr.15697s0445, Bostr.3288s0093, Bostr.1460s0015, Bostr.25219s0494, Bostr.0568s0091,
Bostr.3288s0163, Bostr.26959s0136, Bostr.0568s0547, Bostr.10040s0092

Regulon: Bostr.15654s0048 targets
